LPS lipid A biosynthesis in Litoreibacter meonggei

Class: Bacterial outer membrane biogenesis. Proteins placed by automatic annotation (unreviewed entries).

Member: UDP-N-acetylglucosamine diphosphorylase (EC 2.7.7.23); glucosamine-1-phosphate N-acetyltransferase (EC 2.3.1.157). Genes: glmU (BCF46_0541, A0A497X5R4)
  N-acetyl-alpha-D-glucosamine 1-phosphate + UTP + H(+) = UDP-N-acetyl-alpha-D-glucosamine + diphosphate [RHEA:13509]
  alpha-D-glucosamine 1-phosphate + acetyl-CoA = N-acetyl-alpha-D-glucosamine 1-phosphate + CoA + H(+) [RHEA:13725]
Member: UDP-3-O-(3-hydroxymyristoyl)glucosamine N-acyltransferase (EC 2.3.1.191). Genes: lpxD (BCF46_2677, A0A497VUJ0)
  a UDP-3-O-[(3R)-3-hydroxyacyl]-alpha-D-glucosamine + a (3R)-hydroxyacyl-[ACP] = a UDP-2-N,3-O-bis[(3R)-3-hydroxyacyl]-alpha-D-glucosamine + holo-[ACP] + H(+) [RHEA:53836]
